Pathway: Chlorocyclohexane and chlorobenzene degradation - Rhodopseudomonas palustris BisB18
KEGG pathway rpc00361
Organism: Rhodopseudomonas palustris BisB18 (Prokaryotes > Bacteria > Alphaproteobacteria > Rhodopseudomonas)
Genes are placed on KEGG's reference pathway by orthology. The organism may not use every step.
Class: Metabolism > Xenobiotics biodegradation and metabolism

## Reactions
- Benzene-1,2,4-triol => 2-Maleylacetate. Benzene-1,2,4-triol + Oxygen <=> 2-Maleylacetate (R03891, EC 1.13.11.37). Catalysed by hydroxyquinol 1,2-dioxygenase: RPC_3196.
- 2,5-Dichloro-carboxymethylenebut-2-en-4-olide => 2,5-Dichloro-4-oxohex-2-enedioate. 2,5-Dichloro-carboxymethylenebut-2-en-4-olide + H2O <=> 2,5-Dichloro-4-oxohex-2-enedioate (R06835, EC 3.1.1.45). Catalysed by carboxymethylenebutenolidase: RPC_0926.
- Chloroacetic acid => Glycolate. Chloroacetic acid + H2O <=> Glycolate + Hydrochloric acid (R05287, EC 3.8.1.2). Catalysed by 2-haloacid dehalogenase: RPC_2814.
- cis-2-Chloro-4-carboxymethylenebut-2-en-1,4-olide => 2-Chloromaleylacetate. cis-2-Chloro-4-carboxymethylenebut-2-en-1,4-olide + H2O <=> 2-Chloromaleylacetate (R05511, EC 3.1.1.45). Catalysed by carboxymethylenebutenolidase: RPC_0926.
- trans-4-Carboxymethylenebut-2-en-4-olide => 2-Maleylacetate. trans-4-Carboxymethylenebut-2-en-4-olide + H2O <=> 2-Maleylacetate (R06838, EC 3.1.1.45). Catalysed by carboxymethylenebutenolidase: RPC_0926.
- cis-4-Carboxymethylenebut-2-en-4-olide => 2-Maleylacetate. cis-4-Carboxymethylenebut-2-en-4-olide + H2O <=> 2-Maleylacetate (R03893, EC 3.1.1.45). Catalysed by carboxymethylenebutenolidase: RPC_0926.
- Protoanemonin => cis-Acetylacrylate. Protoanemonin + H2O <=> cis-Acetylacrylate (R05510, EC 3.1.1.45). Catalysed by carboxymethylenebutenolidase: RPC_0926.
- 2,3,5-Trichlorodienelactone => 2,3,5-Trichloromaleylacetate. 2,3,5-Trichlorodienelactone + H2O <=> 2,3,5-Trichloromaleylacetate (R09136, EC 3.1.1.45). Catalysed by carboxymethylenebutenolidase: RPC_0926.

## Compounds on the reference map, across all species
CO2; Succinate; Catechol; Phenol; Glycolate; Hydroquinone; 2-Hydroxymuconate semialdehyde; Benzene; 4-Chlorophenol; 2-Maleylacetate; 4-Chlorocatechol; Pentachlorophenol; 2,4-Dichlorophenol; Benzene-1,2,4-triol; 3,5-Dichlorocatechol; Tetrachlorohydroquinone; 2-Chloro-cis,cis-muconate; 3-Chloro-cis,cis-muconate; 2,4-Dichlorophenoxyacetate; 2,4-Dichloro-cis,cis-muconate; cis-1,2-Dihydrobenzene-1,2-diol; cis-4-Carboxymethylenebut-2-en-4-olide; 2-Chloro-2,5-dihydro-5-oxofuran-2-acetate; cis-2-Chloro-4-carboxymethylenebut-2-en-1,4-olide; trans-2-Chloro-4-carboxymethylenebut-2-en-1,4-olide; 3-Chlorocatechol; 6-Chlorobenzene-1,2,4-triol; 2-Chloromaleylacetate; 1,2,4-Trichlorobenzene; gamma-Pentachlorocyclohexene; 1,3,4,6-Tetrachloro-1,4-cyclohexadiene; 2,4,5-Trichloro-2,5-cyclohexadiene-1-ol; 2,5-Dichloro-2,5-cyclohexadiene-1,4-diol; 2,5-Dichlorohydroquinone; Chlorohydroquinone; 2,5-Dichlorophenol; cis,cis-4-Hydroxymuconic semialdehyde; Chloroacetic acid; beta-1,2,3,4,5,6-Hexachlorocyclohexane; delta-3,4,5,6-Tetrachlorocyclohexene; Chlorobenzene; Lindane; 4-Chlorophenoxyacetate; 5-Chloro-2-hydroxymuconic semialdehyde; Protoanemonin; cis-Acetylacrylate; 1,4-Dichlorobenzene; 3,6-Dichloro-cis-1,2-dihydroxycyclohexa-3,5-diene; 3,6-Dichlorocatechol; 2,5-Dichloro-cis,cis-muconate; 2,6-Dichlorophenol; 2,6-Dichlorohydroquinone; 2,4,6-Trichlorophenol; 2,3,6-Trichlorohydroquinone; 2,4,5-Trichlorophenoxyacetic acid; 2,4,5-Trichlorophenol; 5-Chloro-1,2,4-trihydroxybenzene; 2-Hydroxy-1,4-benzoquinone; 5,6-Dichloro-1,3-cyclohexadiene; 3,4,6-Trichlorocatechol; 3,4,6-Trichloro-cis-1,2-dihydroxycyclohexa-3,5-diene; 2,3,5-Trichloro-cis,cis-muconate; 2,5-Dichloro-carboxymethylenebut-2-en-4-olide; 2,5-Dichloro-4-oxohex-2-enedioate; 2-Chloro-3-oxoadipate; 3-Chloro-cis-1,2-dihydroxycyclohexa-3,5-diene; trans-4-Carboxymethylenebut-2-en-4-olide; 2,4-Dichloroaniline; 4-Chloroaniline; beta-2,3,4,5,6-Pentachlorocyclohexanol; beta-2,3,5,6-Tetrachloro-1,4-cyclohexanediol; 3-Chloro-2-hydroxymuconic semialdehyde; 1,2,3,4-Tetrachlorobenzene; cis-Chlorobenzene dihydrodiol; Tetrachlorocatechol; Tetrachloro-cis,cis-muconate; 2,3,5-Trichlorodienelactone; 2,3,5-Trichloromaleylacetate; 2,4-Dichloro-3-oxoadipate; Chloranil; 2,6-Dichloro-p-benzoquinone; 2,5-Dichloro-p-benzoquinone; 5-Chloro-2-hydroxy-p-benzoquinone

## Related pathways
- Citrate cycle (TCA cycle); Benzoate degradation; Glyoxylate and dicarboxylate metabolism
